A KEGG organism pathway
Organism: Salinimonas sediminis (Prokaryotes > Bacteria > other Gammaproteobacteria > Salinimonas)
Genes are placed on KEGG's reference pathway by orthology. The organism may not use every step.

## Reactions
  Chloroacetaldehyde => Chloroacetic acid. Chloroacetaldehyde + NAD+ + H2O <=> Chloroacetic acid + NADH + H+ (R05286, EC 1.2.1.3). Catalysed by aldehyde dehydrogenase (NAD+): D0Y50_02095.
  Chloroacetic acid => Glycolate. Chloroacetic acid + H2O <=> Glycolate + Hydrochloric acid (R05287, EC 3.8.1.2). Catalysed by 2-haloacid dehalogenase: D0Y50_17855, D0Y50_17985.
  trans-3-Chloro-2-propene-1-ol => trans-3-Chloroallyl aldehyde. trans-3-Chloro-2-propene-1-ol + NAD+ <=> trans-3-Chloroallyl aldehyde + NADH + H+ (R05233, EC 1.1.1.1). Catalysed by S-(hydroxymethyl)glutathione dehydrogenase / alcohol dehydrogenase: D0Y50_06485, D0Y50_16090.
  trans-3-Chloroallyl aldehyde => trans-3-Chloroacrylic acid. trans-3-Chloroallyl aldehyde + H2O <=> trans-3-Chloroacrylic acid + 2 H+ (R05237, EC 1.2.1.3). Catalysed by aldehyde dehydrogenase (NAD+): D0Y50_02095.
  cis-3-Chloro-2-propene-1-ol => cis-3-Chloroallyl aldehyde. cis-3-Chloro-2-propene-1-ol + NAD+ <=> cis-3-Chloroallyl aldehyde + NADH + H+ (R05234, EC 1.1.1.1). Catalysed by S-(hydroxymethyl)glutathione dehydrogenase / alcohol dehydrogenase: D0Y50_06485, D0Y50_16090.
  cis-3-Chloroallyl aldehyde => cis-3-Chloroacrylic acid. cis-3-Chloroallyl aldehyde + H2O <=> cis-3-Chloroacrylic acid + 2 H+ (R05238, EC 1.2.1.3). Catalysed by aldehyde dehydrogenase (NAD+): D0Y50_02095.

This pathway is Chloroalkane and chloroalkene degradation - Salinimonas sediminis.
KEGG pathway salm00625
Class: Metabolism > Xenobiotics biodegradation and metabolism
